L-cysteine biosynthesis in Jeotgalibaca ciconiae

Class: Amino-acid biosynthesis. Proteins placed by automatic annotation (unreviewed entries).

Sub-pathway: L-cysteine from L-serine
Step 1 of 2: serine O-acetyltransferase (EC 2.3.1.30). Genes: cysE (EJN90_02480, A0A3Q9BLA2)
  L-serine + acetyl-CoA = O-acetyl-L-serine + CoA [RHEA:24560]
Step 2 of 2: cysteine synthase (EC 2.5.1.47). Genes: cysK (EJN90_02845, A0A3Q9BJF7)
  O-acetyl-L-serine + hydrogen sulfide = L-cysteine + acetate [RHEA:14829]
